# Butanoate metabolism - Xanthomonas cerealis
KEGG pathway xcs00650
Organism: Xanthomonas cerealis (Prokaryotes > Bacteria > other Gammaproteobacteria > Xanthomonas)
The steps and any description are KEGG's general ones. This genome's genes are matched to them by orthology.
Only part of this genome's gene assignments is listed here.
Class: Metabolism > Carbohydrate metabolism

## Reactions
- Succinate <=> Fumarate. Quinone + Succinate <=> Hydroquinone + Fumarate (R02164, EC 1.3.5.1). Catalysed by succinate dehydrogenase flavoprotein subunit: KHA79_12040; succinate dehydrogenase iron-sulfur subunit: KHA79_12035; succinate dehydrogenase cytochrome b subunit: sdhC (KHA79_12050); succinate dehydrogenase membrane anchor subunit: sdhD (KHA79_12045).
- Crotonoyl-CoA <=> (S)-3-Hydroxybutanoyl-CoA. (S)-3-Hydroxybutanoyl-CoA <=> Crotonoyl-CoA + H2O (R03026, EC 4.2.1.150). Catalysed by short-chain-enoyl-CoA hydratase: KHA79_07405.
- (R)-3-Hydroxybutanoyl-CoA <=> Poly-beta-hydroxybutyrate. n (R)-3-Hydroxybutanoyl-CoA <=> Poly-beta-hydroxybutyrate + n CoA (R04254, EC 2.3.1.304). Catalysed by poly[(R)-3-hydroxyalkanoate] polymerase subunit PhaE: phaE (KHA79_10490).
- Poly-beta-hydroxybutyrate <=> (R)-3-((R)-3-Hydroxybutanoyloxy)butanoate. Poly-beta-hydroxybutyrate + H2O <=> Poly[(R)-3-hydroxybutanoate]x + (R)-3-((R)-3-Hydroxybutanoyloxy)butanoate (R05118, EC 3.1.1.75). Catalysed by poly(3-hydroxybutyrate) depolymerase: phaZ (KHA79_07065).
- Succinyl-CoA <=> Succinate. Succinyl-CoA + Acetate <=> Acetyl-CoA + Succinate (R10343, EC 2.8.3.18). Catalysed by succinyl-CoA:acetate CoA-transferase: KHA79_17705.
